cardiolipin biosynthesis II

Organism: Prunus avium
Source: SweetcherryCyc enzyme list, placed on PMN pathways by enzyme name (computationally predicted pathway/genome database)

Reaction steps:
1. a CDP-diacylglycerol + sn-glycerol 3-phosphate => CMP + a phosphatidylglycerophosphate + H+ (EC 2.7.8.5; PHOSPHAGLYPSYN-RXN)
   enzyme: phosphatidylglycerophosphate synthase, encoded by PAV_SC0000789.1_G330.1.MK
2. a phosphatidylglycerophosphate + H2O => a phosphatidylglycerol + phosphate (EC 3.1.3.27; PGPPHOSPHA-RXN)
   enzyme: phosphatidylglycerophosphatase, encoded by PAV_SC0000428.1_G570.1.MK
3. a CDP-diacylglycerol + a phosphatidylglycerol => a cardiolipin + CMP + H+ (EC 2.7.8.41; RXN-8141)
   enzyme: cardiolipin synthase, encoded by PAV_SC0000910.1_G610.1.MK

Genes (3): PAV_SC0000789.1_G330.1.MK, PAV_SC0000428.1_G570.1.MK, CLS

Identifier: PWY-5269
Pathway class: Cardiolipin Biosynthesis
Linked pathways: a CDP-diacylglycerol -> CDP-diacylglycerol biosynthesis I
Evidence in the reference record: computational

Summary (from the reference record of this pathway):
a cardiolipin is an anionic membrane phospholipid. Along with phosphatidylglycerol, the anionic lipids are important for the biogenesis and function of membranes. Cardiolipin is present in the plasma membrane of bacteria and in the mitochondrial membrane in eukaryotes. A main difference exists between bacterial and eukaryotic cardiolipin biosynthesis; In bacteria cardiolipin is formed by the condensation of two molecules of a phosphatidylglycerol, while in eukaryotes it is formed from one molecule of a CDP-diacylglycerol and one molecule of a phosphatidylglycerol. In all eukaryotes, cardiolipin biosynthesis occurs in the inner mitochondrial membrane [PMID 15811335]. In mung bean mitochondria, the phosphatidylglycerolphosphate phosphatase activity is much higher than the phosphatidylglycerolphosphate synthase activity, resulting in a quick turn over of phosphatidylglycerolphosphate to phosphatidylglycerol [PMID 12232283]. In fact, phosphatidylglycerolphosphate is not detected in mitochondrial membranes of mung beans. It is noteworthy that, in addition to being synthesized in mitochondria, phosphatidylglycerol may also be imported from the endoplasmic reticulum to serve as the cardiolipin precursor [PMID 12609031]. The reaction catalyzed by phosphatidylglycerolphosphate synthase is the rate-limiting step of cardiolipin biosynthesis.
